Exopolysaccharide biosynthesis - Yersinia mollaretii
KEGG pathway ymo00543
Organism: Yersinia mollaretii (Prokaryotes > Bacteria > Enterobacteria > Yersinia)
Derived from the reference map by orthology, which does not show that the pathway is active here.
Class: Metabolism > Glycan biosynthesis and metabolism

[Genes]
* wecA (HRD69_04340): UDP-N-acetylglucosamine--undecaprenyl-phosphate N-acetylglucosaminephosphotransferase [K02851; EC 2.7.8.33, 2.7.8.35]
* rffM (HRD69_04285): lipopolysaccharide N-acetylmannosaminouronosyltransferase [K02852; EC 2.4.1.180]
* HRD69_04295: TDP-N-acetylfucosamine:lipid II N-acetylfucosaminyltransferase [K12582; EC 2.4.1.325]
* HRD69_16970: poly-beta-1,6 N-acetyl-D-glucosamine synthase [K11936; EC 2.4.1.-]
* pgaD (HRD69_16965): poly-beta-1,6-N-acetyl-D-glucosamine biosynthesis protein PgaD [K11937]
* cysE (HRD69_04905): serine O-acetyltransferase [K00640; EC 2.3.1.30]
